Carbohydrate-active enzymes of one genome, by CAZy family (locus or protein name [GenBank protein]).
Glycoside Hydrolases (GH) in 12 proteins; GlycosylTransferases (GT) in 25 proteins; Carbohydrate Esterases (CE) in 3 proteins; Carbohydrate-Binding Modules (CBM) in 5 proteins

GH3
  J0W32_05635 (NagZ) [QSQ94328.1]
GH23
  J0W32_01530 [QSQ93590.1]
  J0W32_12335 [QSQ92989.1]
  J0W32_12350 [QSQ92992.1]
  J0W32_10505 [QSQ92661.1]
GH23+CBM50+CBM50+CBM50+CBM50+CBM50+CBM50+CBM50+CBM50
  J0W32_03485 [QSQ93940.1]
GH25
  J0W32_09035 [QSQ92396.1]
GH103
  J0W32_03195 (MltB) [QSQ93893.1]
  J0W32_07720 [QSQ92208.1]
GHnc
  J0W32_12910 (MltG) [QSQ93093.1]
  J0W32_03200 [QSQ93894.1]
GT2
  J0W32_00455 (fragment) [QSQ94580.1]
  J0W32_04580 (PgaC) [QSQ94141.1]
  J0W32_06500 [QSQ94481.1]
  J0W32_12130 (PgaC) [QSQ94684.1]
  J0W32_11390 [QSQ92821.1]
GT2+GT2
  J0W32_05305 [QSQ94622.1]
GT4
  J0W32_10865 [QSQ92724.1]
  J0W32_08115 [QSQ92276.1]
  J0W32_06510 [QSQ94483.1]
  J0W32_06515 [QSQ94484.1]
  J0W32_05300 [QSQ94268.1]
  J0W32_08110 [QSQ92275.1]
  J0W32_05295 [QSQ94267.1]
GT19
  J0W32_00320 (LpxB) [QSQ93364.1]
GT20
  J0W32_11370 [QSQ92817.1]
GT25
  J0W32_05290 [QSQ94266.1]
GT28
  J0W32_07130 (MurG) [QSQ92099.1]
GT30
  J0W32_07010 [QSQ94570.1]
GT51
  J0W32_03835 (MtgA) [QSQ94005.1]
  J0W32_06610 (PonA) [QSQ94501.1]
  J0W32_02980 (MrcB) [QSQ93855.1]
GT81
  J0W32_13310 [QSQ93169.1]
GT119
  J0W32_01855 (RodA) [QSQ93647.1]
  J0W32_09260 (FtsW) [QSQ92439.1]
GT121
  J0W32_05270 [QSQ94262.1]
CE4
  J0W32_07205 (PuuE) [QSQ92114.1]
CE4+GH153
  J0W32_04585 (PgaB) [QSQ94142.1]
CE11
  J0W32_07100 [QSQ92093.1]
CBM50
  J0W32_08960 [QSQ92387.1]
  J0W32_11630 (LysM) [QSQ92866.1]
  J0W32_13190 [QSQ93146.1]
CBMnc
  J0W32_01805 [QSQ93638.1]

Together, these records describe Acinetobacter indicus GXNN15X4.